Glutamate metabolism in Thalassobacter stenotrophicus CECT 5294
Subsystem of EMBL GEMs Thalassobacter stenotrophicus CECT 5294, a genome-scale metabolic model of Thalassobacter stenotrophicus CECT 5294. It holds 4 reactions and 7 genes.
The model file names no subsystems; reactions are grouped by the subsystem or pathway that their identifiers have in BiGG, VMH, KEGG or MetaCyc, so a group may be only a fragment of its pathway.

reaction | equation | compartment | EC | gene rule | PMID
Glutamine synthetase | ATP + L-Glutamate + Ammonium -> ADP + L-Glutamine + H+ + Phosphate | cytosol | 6.3.1.2 | WP_038003590.1 or WP_058124685.1 or WP_058124688.1 | -
Glutamate synthase (NADPH) | 2-Oxoglutarate + L-Glutamine + H+ + NADPH -> 2 L-Glutamate + NADP+ | cytosol | 1.4.1.13 | WP_058123556.1 and WP_058123557.1 | -
Glutamate dehydrogenase  NAD | L-Glutamate + H2O + NAD+ -> 2-Oxoglutarate + H+ + NADH + Ammonium | cytosol | 1.4.1.4 | WP_038010094.1 or WP_058124638.1 | -
Glutamate dehydrogenase (NADP) | L-Glutamate + H2O + NADP+ <-> 2-Oxoglutarate + H+ + NADPH + Ammonium | cytosol | 1.4.1.4 | WP_058124638.1 | -